Organism: Polycladomyces abyssicola. Proteins placed by automatic annotation (unreviewed entries).

Sub-pathway: acetyl-CoA from acetate
Step 1 of 2: acetate kinase (EC 2.7.2.1). Genes: ackA (JIR001_16300, A0A8D5UH44)
  acetate + ATP = acetyl phosphate + ADP [RHEA:11352]

Pathway: acetyl-CoA biosynthesis (metabolic intermediate biosynthesis) in Polycladomyces abyssicola.
